One subsystem of KBase model GCF_000022205.1, a genome-scale metabolic model of Halorubrum lacusprofundi ATCC 49239: 8 reactions and 12 genes.
The model file names no subsystems; reactions are grouped by the subsystem or pathway that their identifiers have in BiGG, VMH, KEGG or MetaCyc, so a group may be only a fragment of its pathway.

1. (S)-Malate:(acceptor) oxidoreductase, EC 1.1.5.4
   FAD + H+ + L-Malate <-> Oxaloacetate + FADH2  (cytosol)
   Genes: HLAC_RS02125

2. phosphate:oxaloacetate carboxy-lyase (adding phosphate;phosphoenolpyruvate-forming), EC 4.1.1.31
   Phosphate + Oxaloacetate + H+ <-> H2O + CO2 + Phosphoenolpyruvate  (cytosol)
   Genes: ppc [HLAC_RS11485]

3. (S)-lactaldehyde:NAD+ oxidoreductase, EC 1.2.1.-, 1.2.1.21, 1.2.1.22
   H2O + NAD + L-Lactaldehyde <-> NADH + 2 H+ + L-Lactate  (cytosol)
   Genes: HLAC_RS05705

4. Acetyl phosphate phosphohydrolase, EC 3.6.1.7
   H2O + Acetylphosphate -> Phosphate + Acetate + H+  (cytosol)
   Genes: HLAC_RS07040

5. (S)-Malate:NADP+ oxidoreductase(oxaloacetate-decarboxylating), EC 1.1.1.40
   NADP + L-Malate -> NADPH + CO2 + Pyruvate  (cytosol)
   Genes: HLAC_RS07560

6. ATP:pyruvate,water phosphotransferase, EC 2.7.9.2
   H2O + ATP + Pyruvate -> Phosphate + AMP + Phosphoenolpyruvate + 3 H+  (cytosol)
   Genes: HLAC_RS02525 and ppsA [HLAC_RS02940]

7. (R)-S-Lactoylglutathione hydrolase, EC 3.1.2.6
   H2O + (R)-S-Lactoylglutathione -> GSH + H+ + D-Lactate  (cytosol)
   Genes: HLAC_RS02325 and HLAC_RS03180 and HLAC_RS01895

8. (R)-S-Lactoylglutathione methylglyoxal-lyase (isomerizing), EC 4.4.1.5
   (R)-S-Lactoylglutathione <-> GSH + 2-Oxopropanal  (cytosol)
   Genes: HLAC_RS01050 and HLAC_RS04950

Subsystem: Pyruvate metabolism